Glycosylphosphatidylinositol (GPI)-anchor biosynthesis - Siniperca chuatsi (mandarin fish)
KEGG pathway schu00563
Organism: Siniperca chuatsi (mandarin fish) (Eukaryotes > Animals > Fishes > other Teleostei)
Genes are placed on KEGG's reference pathway by orthology. The organism may not use every step.
Class: Metabolism > Glycan biosynthesis and metabolism

[GPI-anchor remodeling (module M00983, complete in this genome)]
Step 1: C22970 => C22971. C22970 + H2O <=> C22971 + Hexadecanoic acid (R13398, EC 3.-.-.-). Catalysed by GPI inositol-deacylase: pgap1 (122885675).
Step 2: C22971 => C22963. C22971 + H2O <=> C22963 + Ethanolamine phosphate (R13399, EC 3.1.-.-). Catalysed by ethanolamine phosphate phosphodiesterase: mppe1 (122886561).
Step 3: C22963 => C22964. C22963 + H2O <=> C22964 + Unsaturated fatty acid (R13394, EC 3.1.1.-). Catalysed by post-GPI attachment to proteins factor 3: pgap3 (122867754).
Step 4: C22964 => C22965. C22964 + Stearoyl-CoA <=> C22965 + CoA (R13396, EC 2.3.1.-). Catalysed by post-GPI attachment to proteins factor 2: 122878665, pgap2 (122887807).

[GPI-anchor biosynthesis, core oligosaccharide (module M00065, partly present)]
Step 1: 1-Phosphatidyl-D-myo-inositol => (GlcNAc)1 (Ino-P)1. UDP-N-acetyl-D-glucosamine + 1-Phosphatidyl-D-myo-inositol <=> UDP + G00143 (R05916, EC 2.4.1.198). Catalysed by phosphatidylinositol N-acetylglucosaminyltransferase subunit A: piga (122885726); phosphatidylinositol N-acetylglucosaminyltransferase subunit H: pigh (122862911); phosphatidylinositol N-acetylglucosaminyltransferase subunit C: pigc (122877146); phosphatidylinositol N-acetylglucosaminyltransferase subunit Q: pigq (122869068); phosphatidylinositol N-acetylglucosaminyltransferase subunit P: pigp (122867822); dolichol phosphate-mannose biosynthesis regulatory protein: dpm2 (122865418); phosphatidylinositol N-acetylglucosaminyltransferase subunit Y: pyurf (122875231).
Step 2: (GlcNAc)1 (Ino-P)1 => (GlcN)1 (Ino-P)1. G00143 + H2O <=> G00144 + Acetate (R05917, EC 3.5.1.89). Catalysed by N-acetylglucosaminylphosphatidylinositol deacetylase: pigl (122888112).
Step 3: (GlcN)1 (Ino-P)1 => (GlcN)1 (Ino(acyl)-P)1. Reaction R05918. No gene is listed for this step.
Step 4: (GlcN)1 (Ino(acyl)-P)1 => (GlcN)1 (Ino(acyl)-P)1 (Man)1. Dolichyl phosphate D-mannose + G00145 <=> Dolichyl phosphate + G00146 (R05919, EC 2.4.1.-). Catalysed by GPI mannosyltransferase 1 subunit M: pigm (122867038); GPI mannosyltransferase 1 subunit X: pigx (122877175).
Step 5: (GlcN)1 (Ino(acyl)-P)1 (Man)1 <=> (GlcN)1 (Ino(acyl)-P)1 (Man)2. G00146 + Dolichyl phosphate D-mannose <=> G13128 + Dolichyl phosphate (R12350, EC 2.4.1.-). Catalysed by GPI mannosyltransferase 2: pigv (122881890).
Step 6: (GlcN)1 (Ino(acyl)-P)1 (Man)2 <=> (GlcN)1 (Ino(acyl)-P)1 (Man)2 (EtN)1 (P)1. G13128 + Phosphatidylethanolamine <=> G00148 + 1,2-Diacyl-sn-glycerol (R12351, EC 2.7.-.-). Catalysed by GPI ethanolamine phosphate transferase 1: pign (122866564).
Step 7: (GlcN)1 (Ino(acyl)-P)1 (Man)2 (EtN)1 (P)1 => (GlcN)1 (Ino(acyl)-P)1 (Man)3 (EtN)1 (P)1. Dolichyl phosphate D-mannose + G00148 <=> Dolichyl phosphate + G00149 (R05922, EC 2.4.1.-). Catalysed by GPI mannosyltransferase 3: pigb (122875576).
Step 8: (GlcN)1 (Ino(acyl)-P)1 (Man)3 (EtN)1 (P)1 => (GlcN)1 (Ino(acyl)-P)1 (Man)3 (EtN)2 (P)2. Phosphatidylethanolamine + G00149 <=> 1,2-Diacyl-sn-glycerol + G13044 (R08107, EC 2.7.-.-). Catalysed by GPI ethanolamine phosphate transferase 2/3 subunit F: pigf (122867635); GPI ethanolamine phosphate transferase 3 subunit O: pigo (122865657).
Step 9: (GlcN)1 (Ino(acyl)-P)1 (Man)3 (EtN)2 (P)2 => (GlcN)1 (Ino(acyl)-P)1 (Man)3 (EtN)3 (P)3. Phosphatidylethanolamine + G13044 <=> 1,2-Diacyl-sn-glycerol + G13152 (R12702, EC 2.7.-.-). Catalysed by GPI ethanolamine phosphate transferase 2/3 subunit F: pigf; ethanolamine phosphate transferase 2 subunit G: pigg (122879838).

[Further reactions]
  (GlcN)1 (Ino(acyl)-P)1 (Man)4 (EtN)1 (P)1 + Phosphatidylethanolamine => (GlcN)1 (Ino(acyl)-P)1 (Man)4 (EtN)2 (P)2. Phosphatidylethanolamine + G00140 <=> 1,2-Diacyl-sn-glycerol + G00141 (R05923, EC 2.7.-.-). Catalysed by GPI ethanolamine phosphate transferase 2/3 subunit F: pigf; GPI ethanolamine phosphate transferase 3 subunit O: pigo.
  (GlcN)1 (Ino(acyl)-P)1 (Man)4 (EtN)2 (P)2 + Phosphatidylethanolamine => (GlcN)1 (Ino(acyl)-P)1 (Man)4 (EtN)3 (P)3. Phosphatidylethanolamine + G00141 <=> 1,2-Diacyl-sn-glycerol + G00151 (R05924, EC 2.7.-.-). Catalysed by GPI ethanolamine phosphate transferase 2/3 subunit F: pigf; ethanolamine phosphate transferase 2 subunit G: pigg.
  C22972 => Hexadecanoic acid + C22966. C22972 + H2O <=> C22966 + Hexadecanoic acid (R12687, EC 3.-.-.-). Catalysed by GPI inositol-deacylase: pgap1.
  C22966 => C22967. C22966 + H2O <=> C22967 + Unsaturated fatty acid (R13395, EC 3.1.1.-). Catalysed by post-GPI attachment to proteins factor 3: pgap3.
  (GlcN)1 (Man)3 (EtN)2 (P)2 (protein)1 (Ino-P)1 => (GalNAc)1 (GlcN)1 (Man)3 (EtN)2 (P)2 (protein)1 (Ino-P)1. UDP-N-acetyl-D-galactosamine + G13046 <=> UDP + G13350 (R13390). Catalysed by post-GPI attachment to proteins factor 4: pgap4 (122873079).
  (GalNAc)1 (GlcN)1 (Man)3 (EtN)2 (P)2 (protein)1 (Ino-P)1 => (Gal)1 (GalNAc)1 (GlcN)1 (Man)3 (EtN)2 (P)2 (protein)1 (Ino-P)1. UDP-D-galactose + G13350 <=> UDP + G13351 (R13391, EC 2.4.1.62). Catalysed by ganglioside galactosyltransferase: b3galt4 (122883364).

[Other genes on the map]
  gpaa1 (122887393): GPI-anchor transamidase subunit GAA1 [K05289]
  pigk (122886506): GPI-anchor transamidase subunit K [K05290]
  pigs (122888228): GPI-anchor transamidase subunit S [K05291]
  pigt (122882458): GPI-anchor transamidase subunit T [K05292]
  pigu (122870089): GPI-anchor transamidase subunit U [K05293]

[Modules complete in this genome]
  GPI-anchor remodeling (M00983)
